Organism: Carica papaya
Source: PapayaCyc enzyme list, placed on PMN pathways by enzyme name (computationally predicted pathway/genome database)

Reactions in order:
1. a (1→4)-β-D-xylan + n H2O => n (1->4)-β-D-xylan oligosaccharide (EC 3.2.1.8)
   enzyme: endo-1,4-beta-xylanase, encoded by EVM.TU.SUPERCONTIG_37.165, EVM.TU.SUPERCONTIG_106.44, EVM.TU.SUPERCONTIG_106.45, EVM.TU.SUPERCONTIG_160.18, EVM.TU.SUPERCONTIG_160.19, EVM.TU.SUPERCONTIG_169.45
2. a (1->4)-β-D-xylan oligosaccharide + n H2O => n β-D-xylopyranose (EC 3.2.1.37)
   no enzyme is linked to this step in the database

Genes (6): EVM.TU.SUPERCONTIG_37.165, EVM.TU.SUPERCONTIG_106.44, EVM.TU.SUPERCONTIG_106.45, EVM.TU.SUPERCONTIG_160.18, EVM.TU.SUPERCONTIG_160.19, EVM.TU.SUPERCONTIG_169.45

The pathway described above is: (1,4)-β-D-xylan degradation

Identifier: PWY-6717
Pathway class: Glycan Degradation; Xylan Degradation
Evidence in the reference record: computational

Summary (from the reference record of this pathway):
Xylan is found in the cell walls of plants and some green and red algae, and is the major constituent of hemicellulose. By far the more common type of xylan is a (1→4)-β-D-xylan, a linear polymer of β-D-xylopyranose residues linked by (1→4) glycosidic bonds. This polysaccharide backbone is often decorated by additional sugars, forming complex polymers such as arabinoxylan and glucuronoxylan. Arabinoxylans have been identified in wheat, rye, barley, oat, rice, sorghum, as well as in some other plants: pangola grass, bamboo shoots and rye grass. Glucuronoxylans and glucuronoarabinoxylans are located mainly in the secondary wall and function as an adhesive by forming covalent and non-covalent bonds with lignin, cellulose and other polymers essential to the integrity of the cell wall. Angiosperm (hardwood) glucuronoxylans also have a high rate of substitution (70–80%) by acetyl groups, at position 2 and/or 3 of the β-D-xylopyranosyl The degradation of cell wall is immensely important in industrial production as a supplement in animal feed, food and beverages, textiles, bleaching and production of biofuels. The main enzymes involved in xylan degradation are the xylanases. These enzymes are produced mainly by microorganisms that break down plant cell walls, but are also present in marine algae, protozoans, crustaceans, insects, snails and seeds of land plants [PMID 9118232]. The principle source of xylanases for the industry are filamentous fungi, since they secrete these enzymes into the medium and their xylanase levels are very high [PMID 15944805]. In recent years there has been a focus on xylanases from extremophiles that can withstand high temperatures and extreme pH found during industrial processes [PMID 21120468]. Due to the complex structure of xylan polymers, degradation requires a number of different types of enzymes working in tandem. These include endoxylanases (EC 3.2.1.8, endo-1,4-β-xylanase; EC 3.2.1.136, glucuronoarabinoxylan endo-1,4-β-xylanase), β-xylosidases (EC 3.2.1.156, oligosaccharide reducing-end xylanase; EC 3.2.1.37, xylan 1,4-β-xylosidase), ferulate esterases (EC 3.1.1.73), acetylxylan esterases (EC 3.1.1.72), α-glucuronidases (EC 3.2.1.139), arabinases (EC 3.2.1.99 and arabinofuranosidases (EC 3.2.1.55).
